Fatty acid beta-oxidation in Lysinibacillus macroides

Class: Lipid metabolism. Proteins placed by automatic annotation (unreviewed entries).

Member: 3-hydroxyacyl-CoA dehydrogenase (EC 1.1.1.35). Genes: ADM90_10890 (A0A0N0CVT5)
  a (3S)-3-hydroxyacyl-CoA + NAD(+) = a 3-oxoacyl-CoA + NADH + H(+) [RHEA:22432]
